Acarbose and validamycin biosynthesis - Hahella aquimaris
KEGG pathway hahh00525
Organism: Hahella aquimaris (Prokaryotes > Bacteria > other Gammaproteobacteria > Hahella)
Projected from a reference pathway through KEGG orthologs, so not all of it need apply to this organism.
Class: Metabolism > Biosynthesis of other secondary metabolites

Reactions:
* Acarbose => Acarbose 7IV-phosphate. ATP + Acarbose <=> ADP + Acarbose 7IV-phosphate (R11184, EC 2.7.1.187). Catalysed by acarbose 7IV-phosphotransferase: O5O45_27820.
* D-Glucose 1-phosphate => dTDP-glucose. dTTP + D-Glucose 1-phosphate <=> Diphosphate + dTDP-glucose (R02328, EC 2.7.7.24). Catalysed by glucose-1-phosphate thymidylyltransferase: rfbA (O5O45_05995).
* dTDP-glucose => dTDP-4-oxo-6-deoxy-D-glucose. dTDP-glucose <=> dTDP-4-oxo-6-deoxy-D-glucose + H2O (R06513, EC 4.2.1.46). Catalysed by dTDP-glucose 4,6-dehydratase: rfbB (O5O45_05990).
